Organism: Rattus norvegicus (translated from human by orthology)

Regulation collected from pathway and interaction resources:
1. Mapk1 acts on [this gene product] [BioGRID, HINT, REACH, iPTMnet; PMID 22955283, 33961781, 23466868]
2. Cdk1 (Cyclin-dependent kinase 1) inhibits [this gene product] [HPRD, PhosphoSite, SIGNOR, iPTMnet, phosphoELM; PMID 17389604, 27226629]
3. Alk acts on [this gene product] [HPRD, PhosphoPoint, PhosphoSite, iPTMnet, phosphoELM; PMID 12748172]
4. Cdk2 inhibits [this gene product] [HPRD, PhosphoSite, SIGNOR, iPTMnet, phosphoELM; PMID 17389604]
5. Signalling regulators without a cited paper, each acts on [this gene product]: Chek1 [PhosphoSite, iPTMnet]; Mapk3 [iPTMnet]
6. Phosphorylation at Ser353 by Mapk3 [PhosphoSite]; Mapk1 [PhosphoSite]
7. Phosphorylation at Ser358 by Mapk3 [PhosphoSite]; Mapk1 [PhosphoSite]
8. Phosphorylation at Ser393 by Cdk2 [HPRD, PhosphoSite, phosphoELM]
9. Phosphorylation at Ser394 by Cdk2 [HPRD, PhosphoSite, SIGNOR, phosphoELM; PMID 17389604]; Cdk1 [HPRD, PhosphoSite, SIGNOR, phosphoELM; PMID 17389604]; Ccnb1 [SIGNOR; PMID 17389604]
10. Binding partners, no direction known: A0A0G2K4X8 [HINT, InnateDB; PMID 16009132, 33961781]; Tpr [BioGRID, HINT; PMID 36857168, 33961781]

Target: Zc3hc1
Identifier: B2RYM6